L-valine degradation in Aureimonas flava

Class: Amino-acid degradation. Proteins placed by automatic annotation (unreviewed entries).

Member: 3-hydroxyisobutyrate dehydrogenase (EC 1.1.1.31). Genes: mmsB (D3218_00730, A0A3A1WN54)
  3-hydroxy-2-methylpropanoate + NAD(+) = 2-methyl-3-oxopropanoate + NADH + H(+) [RHEA:17681]
